LPS core biosynthesis in Pseudidiomarina insulisalsae

Class: Bacterial outer membrane biogenesis. Proteins placed by automatic annotation (unreviewed entries).

Member: 3-deoxy-D-manno-octulosonic acid kinase (EC 2.7.1.166); lipid IVA 3-deoxy-D-manno-octulosonic acid transferase (EC 2.4.99.12). Genes: kdkA (CWI71_06325, A0A432YHP8)
  an alpha-Kdo-(2->6)-lipid IVA + ATP = a 4-O-phospho-alpha-Kdo-(2->6)-lipid IVA + ADP + H(+) [RHEA:74271]
  lipid IVA (E. coli) + CMP-3-deoxy-beta-D-manno-octulosonate = alpha-Kdo-(2->6)-lipid IVA (E. coli) + CMP + H(+) [RHEA:28066]
